A KEGG organism pathway
Organism: Mycoplasma seminis (Prokaryotes > Bacteria > Mycoplasmatota > Mycoplasma)
Derived from the reference map by orthology, which does not show that the pathway is active here.

## Reactions
- Indole-3-acetaldehyde => Indole-3-acetate. Indole-3-acetaldehyde + NAD+ + H2O <=> Indole-3-acetate + NADH + H+ (R02678, EC 1.2.1.3). Catalysed by aldehyde dehydrogenase (NAD+): Q8852_03795.
- 5-Hydroxyindoleacetaldehyde => 5-Hydroxyindoleacetate. 5-Hydroxyindoleacetaldehyde + NAD+ + H2O <=> 5-Hydroxyindoleacetate + H+ + NADH (R04903, EC 1.2.1.3). Catalysed by aldehyde dehydrogenase (NAD+): Q8852_03795.

Name of this pathway: Tryptophan metabolism - Mycoplasma seminis
KEGG pathway mses00380
Class: Metabolism > Amino acid metabolism
